Organism: Saccharopolyspora shandongensis. Proteins placed by automatic annotation (unreviewed entries).

Member: aconitate hydratase (EC 4.2.1.3). Genes: SAMN05216215_1019101 (A0A1H3GUU1)
  citrate = D-threo-isocitrate [RHEA:10336]
Member: 3-isopropylmalate dehydratase (EC 4.2.1.33). Genes: leuC (SAMN05216215_100594, A0A1H2WA47)
  (2R,3S)-3-isopropylmalate = (2S)-2-isopropylmalate [RHEA:32287]

Pathway: propanoate degradation (organic acid metabolism) in Saccharopolyspora shandongensis.
